Tetrahydrofolate interconversion in Venturia effusa

Class: One-carbon metabolism. Proteins placed by automatic annotation (unreviewed entries).

Member: glycine hydroxymethyltransferase (EC 2.1.2.1). Genes: FKW77_004426 (A0A517L778), CBS2 (FKW77_005162, A0A517LR89)
  (6R)-5,10-methylene-5,6,7,8-tetrahydrofolate + glycine + H2O = (6S)-5,6,7,8-tetrahydrofolate + L-serine [RHEA:15481]
Member: formate--tetrahydrofolate ligase (EC 6.3.4.3). Genes: FKW77_005533 (A0A517L5D3)
  (6S)-5,6,7,8-tetrahydrofolate + formate + ATP = (6R)-10-formyltetrahydrofolate + ADP + phosphate [RHEA:20221]
Other members. Genes: FKW77_007298 (A0A517KZP5), FKW77_006223 (A0A517L1F8)
